A KEGG organism pathway
Organism: Pygoscelis adeliae (Adelie penguin) (Eukaryotes > Animals > Birds > other Neoaves)
Projected from a reference pathway through KEGG orthologs, so not all of it need apply to this organism.
Only part of this genome's gene assignments is listed here.

## Interactions and regulation (reference wiring, genes placed by orthology)
* VEGFA activates KDR.
* KDR activates PLCG1/PLCG2/103925979 [PLCG1], SHC2, PTK2, PXN, CDC42, PIK3CA group (PIK3CA, PIK3CB, PIK3CD, PIK3R3, PIK3R1, PIK3R2) and SRC.
* PLCG1/PLCG2/103925979 [PLCG1] activates PPP3CB group (PPP3CB, PPP3CA, PPP3CC, PPP3R1) and PLA2G4F group (PLA2G4F, PLA2G4C, PLA2G4A, 103912808 [PLA2G4], 103912809 [PLA2G4], 103912844 [PLA2G4], 103912845 [PLA2G4], 103912846 [PLA2G4], 103912848 [PLA2G4], 103912850 [PLA2G4]) via Calcium cation.
* PLCG1/PLCG2/103925979 [PLCG1] activates PRKCA/PRKCB via Diacylglycerol.
* PRKCA/PRKCB activates RAF1.
* PRKCA/PRKCB activates SPHK1 by phosphorylation.
* SPHK1 acts indirectly on HRAS/KRAS/NRAS.
* HRAS/KRAS/NRAS activates RAF1.
* RAF1 activates MAP2K1/MAP2K2 by phosphorylation.
* MAP2K1/MAP2K2 activates MAPK1 by phosphorylation.
* MAPK1 activates PLA2G4F group.
* PPP3CB group activates NFATC2 by dephosphorylation.
* NFATC2 induces expression of PTGS2.
* SRC activates PIK3CA group.
* PIK3CA group activates RAC1/RAC2/RAC3 and AKT3/AKT1/103916212 [AKT] via Phosphatidylinositol-3,4,5-trisphosphate.
* AKT3/AKT1/103916212 [AKT] inhibits CASP9 by phosphorylation.
* CDC42 activates MAPK12 group (MAPK12, MAPK11, MAPK13, MAPK14).
* MAPK12 group activates MAPKAPK2/MAPKAPK3 by phosphorylation.

## Genes
* PIK3CA (103914966): LOW QUALITY PROTEIN: phosphatidylinositol 4,5-bisphosphate 3-kinase catalytic subunit alpha isoform [K00922; EC 2.7.1.153]
* PIK3CB (103917840): phosphatidylinositol 4,5-bisphosphate 3-kinase catalytic subunit beta isoform [K00922; EC 2.7.1.153]
* PIK3CD (103917969): phosphatidylinositol 4,5-bisphosphate 3-kinase catalytic subunit delta isoform [K00922; EC 2.7.1.153]
* PLCG1 (103912439): 1-phosphatidylinositol 4,5-bisphosphate phosphodiesterase gamma-1 [K01116; EC 3.1.4.11]
* 103925979: 1-phosphatidylinositol 4,5-bisphosphate phosphodiesterase gamma-1-like [K01116; EC 3.1.4.11]
* PIK3R3 (103919124): phosphatidylinositol 3-kinase regulatory subunit gamma [K02649]
* PIK3R1 (103919717): phosphatidylinositol 3-kinase regulatory subunit alpha isoform X1 [K02649]
* PIK3R2 (103926435): phosphatidylinositol 3-kinase regulatory subunit beta [K02649]
* PRKCA (103916720): protein kinase C alpha type [K02677; EC 2.7.11.13]
* HRAS (103916453): GTPase HRas [K02833]
* PPP3CB (103915573): serine/threonine-protein phosphatase 2B catalytic subunit beta isoform isoform X1 [K04348; EC 3.1.3.16]
* PPP3CA (103919557): serine/threonine-protein phosphatase 2B catalytic subunit alpha isoform [K04348; EC 3.1.3.16]
* PPP3CC (103921517): serine/threonine-protein phosphatase 2B catalytic subunit gamma isoform [K04348; EC 3.1.3.16]
* RAF1 (103915210): RAF proto-oncogene serine/threonine-protein kinase isoform X1 [K04366; EC 2.7.11.1]
* MAP2K1 (103914812): dual specificity mitogen-activated protein kinase kinase 1 [K04368; EC 2.7.12.2]
* MAP2K2 (103916484): dual specificity mitogen-activated protein kinase kinase 2 [K04369; EC 2.7.12.2]
* MAPK1 (103922585): LOW QUALITY PROTEIN: mitogen-activated protein kinase 1 [K04371; EC 2.7.11.24]
* RAC1 (103913498): ras-related C3 botulinum toxin substrate 1 [K04392]
* CDC42 (103925407): cell division control protein 42 homolog isoform X1 [K04393]
* CASP9 (103918063): LOW QUALITY PROTEIN: caspase-9 [K04399; EC 3.4.22.62]
* MAPK12 (103923636): mitogen-activated protein kinase 12 [K04441; EC 2.7.11.24]
* MAPK11 (103923637): mitogen-activated protein kinase 11 [K04441; EC 2.7.11.24]
* MAPK13 (103925940): mitogen-activated protein kinase 13 [K04441; EC 2.7.11.24]
* MAPK14 (103925963): mitogen-activated protein kinase 14 [K04441; EC 2.7.11.24]
* MAPKAPK2 (103919783): MAP kinase-activated protein kinase 2 isoform X1 [K04443; EC 2.7.11.1]
* MAPKAPK3 (103915070): MAP kinase-activated protein kinase 3 [K04444; EC 2.7.11.1]
* AKT3 (103914586): RAC-gamma serine/threonine-protein kinase [K04456; EC 2.7.11.1]
* 103916212: LOW QUALITY PROTEIN: RAC-beta serine/threonine-protein kinase-like [K04456; EC 2.7.11.1]
* AKT1 (103919989): RAC-alpha serine/threonine-protein kinase isoform X1 [K04456; EC 2.7.11.1]
* SPHK1 (103921013): sphingosine kinase 1 [K04718; EC 2.7.1.91]
* KDR (103926348): LOW QUALITY PROTEIN: vascular endothelial growth factor receptor 2 [K05098; EC 2.7.10.1]
* VEGFA (103922897): vascular endothelial growth factor A [K05448]
* SRC (103912412): proto-oncogene tyrosine-protein kinase Src [K05704; EC 2.7.10.2]
* PTK2 (103920642): focal adhesion kinase 1 isoform X1 [K05725; EC 2.7.10.2]
* PXN (103922638): paxillin isoform X1 [K05760]
* PLCG2 (103923865): LOW QUALITY PROTEIN: 1-phosphatidylinositol 4,5-bisphosphate phosphodiesterase gamma-2 [K05859; EC 3.1.4.11]
* PPP3R1 (103917815): calcineurin subunit B type 1 [K06268]
* KRAS (103924322): GTPase KRas isoform X1 [K07827]
* NRAS (103923578): GTPase NRas [K07828]
* RAC2 (103924148): ras-related C3 botulinum toxin substrate 2 [K07860]
* RAC3 (103917419): ras-related C3 botulinum toxin substrate 3 [K07861]
* PTGS2 (103922182): prostaglandin G/H synthase 2 [K11987; EC 1.14.99.1]
* PLA2G4F (103912806): LOW QUALITY PROTEIN: cytosolic phospholipase A2 zeta [K16342; EC 3.1.1.4]
* 103912808: cytosolic phospholipase A2 epsilon-like [K16342; EC 3.1.1.4]
* 103912809: cytosolic phospholipase A2 epsilon-like [K16342; EC 3.1.1.4]
* 103912844: cytosolic phospholipase A2 epsilon-like [K16342; EC 3.1.1.4]
* 103912845: cytosolic phospholipase A2 epsilon-like [K16342; EC 3.1.1.4]
* 103912846: cytosolic phospholipase A2 epsilon-like [K16342; EC 3.1.1.4]
* 103912848: cytosolic phospholipase A2 epsilon-like [K16342; EC 3.1.1.4]
* 103912850: cytosolic phospholipase A2 beta-like [K16342; EC 3.1.1.4]
* PLA2G4C (103917382): LOW QUALITY PROTEIN: cytosolic phospholipase A2 gamma [K16342; EC 3.1.1.4]
* PLA2G4A (103922181): cytosolic phospholipase A2 [K16342; EC 3.1.1.4]
* NFATC2 (103919272): nuclear factor of activated T-cells, cytoplasmic 2 [K17332]
* SHC2 (103923470): SHC-transforming protein 2 [K17447]
* PRKCB (103921911): LOW QUALITY PROTEIN: protein kinase C beta type [K19662; EC 2.7.11.13]

This pathway is VEGF signaling pathway - Pygoscelis adeliae (Adelie penguin).
KEGG pathway padl04370
Class: Environmental Information Processing > Signal transduction
